One subsystem of 414765.3 (emmamglass/ProbioticsAndWomensHealth), a genome-scale metabolic model of Vibrio cidicii: 16 reactions and 36 genes.
The model file names no subsystems; reactions are grouped by the subsystem or pathway that their identifiers have in BiGG, VMH, KEGG or MetaCyc, so a group may be only a fragment of its pathway.
Gene identifiers with a prefix, such as let:O77CONTIG1_04657, appear to be sequence matches in KEGG and can belong to other species.

1. 1,4-alpha-D-Glucan:orthophosphate alpha-D-glucosyltransferase, EC 2.4.1.1
   Amylose + Glucose-1-phosphate <-> Phosphate + Starch  (cytosol)
   Genes: let:O77CONTIG1_04657 or vvu:VV2_1250 or cja:CJA_3161 or asr:WL1483_2884 or theu:HPC62_18380 or vro:BSZ04_02515 or scd:Spica_0085 or vvm:VVMO6_03039 or vvu:VV2_1251

2. maltose glucohydrolase, EC 3.2.1.20
   Maltose + H2O <-> 2 ALPHA-D-GLUCOSE  (cytosol)
   Genes: vvl:VV93_v1c18920 or lan:Lacal_0669 or nhl:Nhal_0410

3. R06088, EC 3.2.1.20, 3.2.1.26, 3.2.1.48
   H2O + Sucrose <-> FRUCTOSE + ALPHA-D-GLUCOSE  (cytosol)
   Genes: vvl:VV93_v1c18920 or kpj:N559_3834 or lan:Lacal_0669 or vfl:AL536_11605 or nhl:Nhal_0410

4. Isomaltose 6-alpha-D-glucanohydrolase, EC 3.2.1.10
   Brachiose + H2O <-> beta-D-Glucose + ALPHA-D-GLUCOSE  (cytosol)
   Genes: vvu:VV2_0256

5. Cellobiose Glucohydrolase, EC 3.2.1.21
   CELB + H2O <-> 2 beta-D-Glucose  (cytosol)
   Genes: now:GBF35_11770 or vqi:CCZ37_05120 or salh:HMF8227_00894 or noa:BKM31_32915

6. Alpha,Alpha-Trehalose-6-Phosphate Phosphoglucohydrolase, EC 3.2.1.122
   H2O + Trehalose 6-phosphate <-> ALPHA-D-GLUCOSE + 6-O-phosphonato-alpha-D-glucopyranose  (cytosol)
   Genes: vvy:VV0896

7. Hexokinase, EC 2.7.1.1, 2.7.1.4
   ATP + FRUCTOSE <-> ADP + H+ + 6-O-phosphonato-beta-D-fructofuranose  (cytosol)
   Genes: vfl:AL536_11620 or vta:A2033

8. beta-D-Glucose 1-phosphate 1,6-phosphomutase, EC 5.4.2.6
   beta-D-Glucose 1-phosphate <-> beta-D-Glucose 6-phosphate  (cytosol)
   Genes: cbei:LF65_01915 or hqi:H9L05_16355 or cfi:Celf_2982 or psac:PSM36_0651

9. rxn11965, EC 2.7.1.69
   TRHL + Protein N-pros-phosphohistidine <-> Trehalose 6-phosphate + Protein histidine  (cytosol)
   Genes: vha:VIBHAR_01306 or vvu:VV1_0289

10. Protein-N(pai)-phosphohistidine:sugar N(pai)-phosphotransferase, EC 2.7.1.69
   Maltose + Protein N-pros-phosphohistidine <-> maltose-6-phosphate + Protein histidine  (cytosol)
   Genes: vha:VIBHAR_01306

11. R06212, EC 2.7.1.69
   Sucrose + Protein N-pros-phosphohistidine <-> 6-Phosphosucrose + Protein histidine  (cytosol)
   Genes: ddq:DDI_0120 or cac:CA_C0423 or vfl:AL536_11595

12. Sucrose-Phosphatase, EC 3.1.3.24
   6-Phosphosucrose + H2O -> Sucrose + Phosphate  (cytosol)
   Genes: nhl:Nhal_2558

13. Beta-Fructofuranosidase, EC 3.2.1.26
   H2O + 6-Phosphosucrose <-> D-glucose-6-phosphate + D-Fructose  (cytosol)
   Genes: kpj:N559_3834 or vfl:AL536_11605

14. D-Glucoside glucohydrolase, EC 3.2.1.21
   D-Glucoside + H2O <-> ROH + D-Glucose  (cytosol)
   Genes: now:GBF35_11770 or vqi:CCZ37_05120 or salh:HMF8227_00894 or noa:BKM31_32915

15. UDP glucuronic epimerase, EC 5.1.3.6
   UDPglucuronate <-> UDPgalacturonate  (cytosol)
   Genes: vaf:D1115_13985 or deo:CAY53_10930

16. Adenosine Diphosphate Glucose Pyrophosphorylase, EC 2.7.7.27
   ATP + Glucose-1-phosphate -> ADPglucose + PPi  (cytosol)
   Genes: vro:BSZ04_18090 or vvu:VV2_0214

Subsystem: Starch and sucrose metabolism